Organism: Helianthus annuus
Source: MapMan bin assignment (PLAZA 5.0)

Phosphatidate phosphatase (5):
HanXRQChr01g0026501 HanXRQChr14g0439551 HanXRQChr11g0349501 HanXRQChr02g0039411 HanXRQChr09g0267881

Monogalactosyldiacylglycerol synthase (5):
HanXRQChr07g0198771, HanXRQChr09g0242401, HanXRQChr03g0084821, HanXRQChr13g0413291, HanXRQChr03g0063141

Digalactosyldiacylglycerol synthase (3):
HanXRQChr06g0169781, HanXRQChr11g0347041, HanXRQChr13g0398391

Plastidial UDP-glucose pyrophosphorylase (1):
HanXRQChr07g0203141

UDP-sulfoquinovose synthase (1):
HanXRQChr06g0173891

UDP-sulfoquinovose:DAG sulfoquinovosyltransferase (3):
HanXRQChr04g0127691, HanXRQChr10g0287061, HanXRQChr11g0329601

MapMan bin: Lipid metabolism > galactolipid and sulfolipid biosynthesis
Identifier: 5.3
Parent bin: Lipid metabolism
Child terms with annotated genes: Lipid metabolism > galactolipid and sulfolipid biosynthesis > phosphatidate phosphatase (5); Lipid metabolism > galactolipid and sulfolipid biosynthesis > monogalactosyldiacylglycerol synthase (MGD) (5); Lipid metabolism > galactolipid and sulfolipid biosynthesis > digalactosyldiacylglycerol synthase (DGD) (3); Lipid metabolism > galactolipid and sulfolipid biosynthesis > plastidial UDP-glucose pyrophosphorylase (1); Lipid metabolism > galactolipid and sulfolipid biosynthesis > UDP-sulfoquinovose synthase (1); Lipid metabolism > galactolipid and sulfolipid biosynthesis > UDP-sulfoquinovose:DAG sulfoquinovosyltransferase (3)
